# Lysosome - Gardnerella vaginalis HMP9231
KEGG pathway gvh04142
Organism: Gardnerella vaginalis HMP9231 (Prokaryotes > Bacteria > Actinomycetota > Gardnerella)
Derived from the reference map by orthology, which does not show that the pathway is active here.
Class: Cellular Processes > Transport and catabolism

Genes
  HMPREF9231_1386: hypothetical protein [K01206; EC 3.2.1.51]
  HMPREF9231_0063: BNR/Asp-box repeat protein [K01186; EC 3.2.1.18]
